MapMan bin: Vesicle trafficking > anterograde trafficking > Coat protein II (COPII) coatomer machinery > coat protein recruiting
Species: Cucumis sativus
Database: MapMan bin assignment (MapMan store resource 536)
Identifier: 22.1.1.2
Parent bin: Vesicle trafficking > anterograde trafficking > Coat protein II (COPII) coatomer machinery
Child terms with annotated genes: Vesicle trafficking > anterograde trafficking > Coat protein II (COPII) coatomer machinery > coat protein recruiting > small GTPase (Sar1) (4); Vesicle trafficking > anterograde trafficking > Coat protein II (COPII) coatomer machinery > coat protein recruiting > guanyl-nucleotide exchange factor (Sec12) (1); Vesicle trafficking > anterograde trafficking > Coat protein II (COPII) coatomer machinery > coat protein recruiting > Sar1-GTPase-regulating protein (Sec16) (1)

Vesicle trafficking > anterograde trafficking > Coat protein II (COPII) coatomer machinery > coat protein recruiting > small GTPase (Sar1) (4):
- csav3_2g006970
- csav3_4g001160
- csav3_6g022460
- csav3_7g029920

Vesicle trafficking > anterograde trafficking > Coat protein II (COPII) coatomer machinery > coat protein recruiting > guanyl-nucleotide exchange factor (Sec12) (1):
- csav3_5g013310

Vesicle trafficking > anterograde trafficking > Coat protein II (COPII) coatomer machinery > coat protein recruiting > Sar1-GTPase-regulating protein (Sec16) (1):
- csav3_3g002700
